Organism: Cohaesibacter marisflavi. Proteins placed by automatic annotation (unreviewed entries).

Member: cellulose synthase (UDP-forming) (EC 2.4.1.12). Genes: SAMN04488056_11476 (A0A1I5KM00)
  [(1->4)-beta-D-glucosyl](n) + UDP-alpha-D-glucose = [(1->4)-beta-D-glucosyl](n+1) + UDP + H(+) [RHEA:19929]
Other members. Genes: SAMN04488056_11477 (A0A1I5KM36)

Pathway: bacterial cellulose biosynthesis (glycan metabolism) in Cohaesibacter marisflavi.
